Organism: Pseudoduganella albidiflava DSM 17472, genome GCF_004322755.1 (Betaproteobacteria); 1 of 6 orthologous groups of one pathway present.

- RnfB, Na+-translocating ferredoxin:NAD+ oxidoreductase RNF, RnfB subunit (COG2878; EC 7.2.1.2): EYF70_RS23070 (WP_131147483.1, 234 aa), EYF70_RS23350 (WP_131147528.1, 432 aa)
  2 reduced [2Fe-2S]-[ferredoxin] + Na(+)(in) + NAD(+) + H(+) = 2 oxidized [2Fe-2S]-[ferredoxin] + Na(+)(out) + NADH
Not found in this genome: RnfA (COG4657), RnfC (COG4656), RnfD (COG4658), RnfE (COG4660), RnfG (COG4659)

Pathway or system: Na+-translocating Fd:NADH oxidoreductase.
